A KEGG organism pathway
Organism: Symbiopectobacterium purcellii (Prokaryotes > Bacteria > Enterobacteria > Symbiopectobacterium)
Projected from a reference pathway through KEGG orthologs, so not all of it need apply to this organism.

## Genes
wecA (K6K13_22260): UDP-N-acetylglucosamine--undecaprenyl-phosphate N-acetylglucosaminephosphotransferase [K02851; EC 2.7.8.33, 2.7.8.35]
wecA (K6K13_06735): UDP-N-acetylglucosamine--undecaprenyl-phosphate N-acetylglucosaminephosphotransferase [K02851; EC 2.7.8.33, 2.7.8.35]
rffM (K6K13_22210): lipopolysaccharide N-acetylmannosaminouronosyltransferase [K02852; EC 2.4.1.180]
K6K13_22220: TDP-N-acetylfucosamine:lipid II N-acetylfucosaminyltransferase [K12582; EC 2.4.1.325]
K6K13_14630: serine acetyltransferase [K00640; EC 2.3.1.30]
cysE (K6K13_20115): serine O-acetyltransferase [K00640; EC 2.3.1.30]

This pathway is Exopolysaccharide biosynthesis - Symbiopectobacterium purcellii.
KEGG pathway sym00543
Class: Metabolism > Glycan biosynthesis and metabolism

Extracellular polysaccharides or exopolysaccharides (EPS) are diverse macromolecules synthesized by microorganisms and secreted into the surrounding environment. Major parts of biofilms for bacterial communities are formed by exopolysaccharides, such as colonic acid, alginate, Psl polysaccharide, poly-N-acetyl-glucosamine and vibrio polysaccharide. Other examples of EPSs include amylovoran and stewartan in plant-pathogenic bacteria, as well as industrially used xanthan.
